MapMan bin: Secondary metabolism > terpenoids > mevalonate pathway > phosphomevalonate kinase
Species: Ananas comosus
Database: MapMan bin assignment (PLAZA 5.0)
Identifier: 9.1.1.5
Parent bin: Secondary metabolism > terpenoids > mevalonate pathway

Genes assigned to this bin (1):
- Aco017296
